Glyoxylate cycle in Gossypium lobatum

Class: Carbohydrate metabolism. Proteins placed by automatic annotation (unreviewed entries).

Sub-pathway: (S)-malate from isocitrate
Step 1 of 2: isocitrate lyase (EC 4.1.3.1). Genes: Golob_026465 (A0A7J8LV83), Golob_000714 (A0A7J8N925)
  D-threo-isocitrate = glyoxylate + succinate [RHEA:13245]
Step 2 of 2: malate synthase (EC 2.3.3.9). Genes: Golob_019176 (A0A7J8L6N3)
  glyoxylate + acetyl-CoA + H2O = (S)-malate + CoA + H(+) [RHEA:18181]
